Pathway: Exopolysaccharide biosynthesis - Sphingomonas sp. KC8
KEGG pathway spkc00543
Organism: Sphingomonas sp. KC8 (Prokaryotes > Bacteria > Alphaproteobacteria > Sphingomonas)
Projected from a reference pathway through KEGG orthologs, so not all of it need apply to this organism.
Class: Metabolism > Glycan biosynthesis and metabolism

Extracellular polysaccharides or exopolysaccharides (EPS) are diverse macromolecules synthesized by microorganisms and secreted into the surrounding environment. Major parts of biofilms for bacterial communities are formed by exopolysaccharides, such as colonic acid, alginate, Psl polysaccharide, poly-N-acetyl-glucosamine and vibrio polysaccharide. Other examples of EPSs include amylovoran and stewartan in plant-pathogenic bacteria, as well as industrially used xanthan.

## Genes
KC8_02520: hypothetical protein [K16703; EC 2.4.-.-]
KC8_07220: O-acyl transferase [K19294]
KC8_08445: sugar transferase [K20997]
KC8_03175: serine O-acetyltransferase [K00640; EC 2.3.1.30]
KC8_02500: sugar transferase [K16566]
KC8_02485: succinoglycan biosynthesis protein exoa [K16557; EC 2.4.-.-]
